# Bacterial invasion of epithelial cells - Python bivittatus (Burmese python)
KEGG pathway pbi05100
Organism: Python bivittatus (Burmese python) (Eukaryotes > Animals > Reptiles > Squamata)
Genes are placed on KEGG's reference pathway by orthology. The organism may not use every step.
Class: Human Diseases > Infectious disease: bacterial

Interactions and regulation (reference wiring, genes placed by orthology)
* Key: -> activation, -| inhibition, => induced expression, =| repressed expression, --- binding, -+- dissociation, ..> indirect effect, -/- lost interaction, ... state change.
* CDH1 -> CTNNB1
* CTNNB1 is linked to 103059606 [CTNNA] and ARHGAP10 (relation type not given)
* ARHGAP10 -> ACTB/ACTG1
* CBL ubiquitinates MET
* MET phosphorylates GAB1
* GAB1 -> PIK3R2 group (PIK3R2, PIK3R3, PIK3R1, PIK3CB, PIK3CA, PIK3CD, 103063682 [PIK3CA_B_D]); CRKL/103061256 [CRK]
* PIK3R2 group -> CDC42
* CDC42 -> WASL/112542086 [WASL]
* WASL/112542086 [WASL] -> ACTR2 group (ACTR2, ACTR3B, ACTR3, ARPC5, ARPC5L, ARPC3, ARPC1A, ARPC1B, ARPC2, 103049979 [ACTR2])
* ACTR2 group -> ACTB/ACTG1
* CRKL/103061256 [CRK] -> 103050939 [DOCK1]
* 103050939 [DOCK1] -> RAC1
* RAC1 -> WASF1/WASF2
* WASF1/WASF2 -> ACTR2 group
* SRC -> HCLS1/CTTN; PTK2
* HCLS1/CTTN -> DNM1/DNM2
* PTK2 -> BCAR1
* BCAR1 phosphorylates PXN
* PXN -> ACTB/ACTG1
* FN1 -> ITGA5/ITGB1
* ITGA5/ITGB1 -> ILK
* ILK phosphorylates PXN
* ARHGEF26 -> RHOG/103059558 [RHOG]
* RHOG/103059558 [RHOG] -> ELMO2/ELMO3
* ELMO2/ELMO3 -> 103050939 [DOCK1]
* RHOA/103048136 [RHOA] -> ACTB/ACTG1
* VCL -> ACTB/ACTG1

Genes
* PIK3CB (103049546): phosphatidylinositol 4,5-bisphosphate 3-kinase catalytic subunit beta isoform [K00922; EC 2.7.1.153]
* PIK3CA (103050043): phosphatidylinositol 4,5-bisphosphate 3-kinase catalytic subunit alpha isoform [K00922; EC 2.7.1.153]
* PIK3CD (103061550): phosphatidylinositol 4,5-bisphosphate 3-kinase catalytic subunit delta isoform [K00922; EC 2.7.1.153]
* 103063682: phosphatidylinositol 4,5-bisphosphate 3-kinase catalytic subunit alpha isoform-like isoform X1 [K00922; EC 2.7.1.153]
* DNM1 (103056805): dynamin-1 [K01528; EC 3.6.5.5]
* CTNNB1 (103061673): catenin beta 1 [K02105]
* PIK3R2 (103055280): phosphatidylinositol 3-kinase regulatory subunit beta [K02649]
* PIK3R3 (103065132): phosphoinositide-3-kinase regulatory subunit alpha/beta/delta [K02649]
* PIK3R1 (103065975): phosphatidylinositol 3-kinase regulatory subunit alpha isoform X1 [K02649]
* RAC1 (103055010): ras-related C3 botulinum toxin substrate 1 [K04392]
* CDC42 (103053939): cell division control protein 42 homolog isoform X1 [K04393]
* 103061256: crk-like protein [K04438]
* CRKL (103066707): crk-like protein [K04438]
* 103048136: transforming protein RhoA-like [K04513]
* RHOA (103049329): transforming protein RhoA [K04513]
* CLTA (103051440): clathrin light chain A [K04644]
* CLTB (103064801): clathrin light chain B [K04645]
* CLTCL1 (103050659): clathrin heavy chain [K04646]
* CLTC (103055446): clathrin heavy chain [K04646]
* CBL (103056422): E3 ubiquitin-protein ligase CBL [K04707; EC 2.3.2.27]
* MET (103067929): hepatocyte growth factor receptor isoform X2 [K05099; EC 2.7.10.1]
* CDH1 (103048275): cadherin-1 [K05689]
* 103059606: catenin alpha-2-like [K05691]
* ACTB (103050159): actin-like protein 8 [K05692]
* ACTG1 (103063147): actin, cytoplasmic 2 [K05692]
* VCL (103065712): vinculin [K05700]
* SRC (103068084): proto-oncogene tyrosine-protein kinase Src [K05704; EC 2.7.10.2]
* FN1 (103048603): fibronectin isoform X4 [K05717]
* ITGB1 (103060558): integrin beta 1 [K05719]
* PTK2 (103060776): focal adhesion kinase 1 isoform X1 [K05725; EC 2.7.10.2]
* BCAR1 (103054416): breast cancer anti-estrogen resistance 1 [K05726]
* WASF2 (103055853): WAS protein family, member 2 [K05748]
* WASF1 (103066762): WAS protein family, member 1 [K05753]
* ARPC5 (103063990): actin related protein 2/3 complex, subunit 5 [K05754]
* ARPC5L (103067739): actin related protein 2/3 complex, subunit 5 [K05754]
* ARPC3 (103048651): actin related protein 2/3 complex, subunit 3 [K05756]
* ARPC1A (103049255): actin related protein 2/3 complex, subunit 1A/1B [K05757]
* ARPC1B (103067085): actin related protein 2/3 complex, subunit 1A/1B [K05757]
* ARPC2 (103066937): actin related protein 2/3 complex, subunit 2 [K05758]
* PXN (103058546): paxillin [K05760]
* HCLS1 (103050418): cortactin [K06106]
* CTTN (103051129): cortactin [K06106]
* ILK (103059609): integrin-linked protein kinase [K06272; EC 2.7.11.1]
* CAV1 (103067393): caveolin 1 [K06278]
* SHC1 (103049298): SHC-transforming protein 1 isoform X1 [K06279]
* ITGA5 (103062319): integrin alpha-5 [K06484]
* RHOG (103053401): rho-related GTP-binding protein RhoG [K07863]
* 103059558: rho-related GTP-binding protein RhoG-like [K07863]
* GAB1 (103059660): GRB2-associated-binding protein 1 [K09593]
* 103065936: caveolin 3 [K12959]
* 103050939: dedicator of cytokinesis protein 1 [K13708]
* MAD2L2 (103052337): mitotic spindle assembly checkpoint protein MAD2B [K13728]
* ARHGAP10 (103065307): Rho GTPase-activating protein 10 [K13736]
* SEPTIN1 (103055794): septin 1 [K13737]
* CD2AP (103066200): CD2-associated protein [K13738]
* ARHGEF26 (103056007): Rho guanine nucleotide exchange factor 26 [K13744]
* SEPTIN3 (103052285): septin 3/9/12 [K16938]
* 103058010: septin 3/9/12 [K16938]
* SEPTIN9 (103058049): septin 3/9/12 [K16938]
* SEPTIN6 (103059829): septin 6/8/11 [K16939]
* SEPTIN8 (103061396): septin 6/8/11 [K16939]
* SEPTIN11 (103063495): septin 6/8/11 [K16939]
* 103049710: septin 2 [K16942]
* SEPTIN2 (103052055): septin 2 [K16942]
* 103049979: actin-related protein 2 [K17260]
* ACTR2 (103056628): actin-related protein 2 [K17260]
* SHC2 (103061599): LOW QUALITY PROTEIN: SHC-transforming protein 2 [K17447]
* SHC3 (103061531): SHC-transforming protein 3 [K17448]
* SHC4 (103055438): SHC-transforming protein 4 isoform X1 [K17449]
* ACTR3B (103054777): actin-related protein 3 [K18584]
* ACTR3 (103056843): actin-related protein 3 [K18584]
* ELMO2 (103060415): engulfment and cell motility protein 2 [K18985]
* ELMO3 (103048892): engulfment and cell motility protein 3 [K19241]
* DNM2 (103057909): dynamin-2 isoform X1 [K23484; EC 3.6.5.5]
* WASL (103055172): neural Wiskott-Aldrich syndrome protein [K23612]
* 112542086: neural Wiskott-Aldrich syndrome protein [K23612]
